MapMan bin: Protein modification > phosphorylation > CMGC protein kinase superfamily > CDK protein kinase families > protein kinase (CDKG)
Species: Fragaria vesca
Database: MapMan bin assignment (PLAZA 5.0)
Identifier: 18.4.3.1.7
Parent bin: Protein modification > phosphorylation > CMGC protein kinase superfamily > CDK protein kinase families

Genes assigned to this bin (2):
- FvH4_5g07740
- FvH4_4g24200
